D-xylose degradation in Aspergillus tanneri

Class: Carbohydrate metabolism. Proteins placed by automatic annotation (unreviewed entries).

Member: D-xylose reductase (NADPH) (EC 1.1.1.431); D-xylose reductase [NAD(P)H] (EC 1.1.1.307); D-xylose reductase (NADH) (EC 1.1.1.430). Genes: EYZ11_008355 (A0A4S3JCV5)
  xylitol + NADP(+) = D-xylose + NADPH + H(+) [RHEA:27445]
  xylitol + NAD(+) = D-xylose + NADH + H(+) [RHEA:27441]
